Organism: Brassica napus
Source: MapMan bin assignment (PLAZA 5.0)

Genes assigned to this bin (6):
C03p43660, A09p46790, C08p29100, C05p58660, A03p36010, A05p39620

MapMan bin: Protein homeostasis > protein quality control > cytosolic  Hsp70 chaperone system > nucleotide exchange factor (FES1)
Identifier: 19.1.5.3
Parent bin: Protein homeostasis > protein quality control > cytosolic  Hsp70 chaperone system
